EMBL GEMs Sulfurospirillum multivorans DSM 12446: Threonine and Lysine Metabolism
Organism: Sulfurospirillum multivorans DSM 12446
13 reactions and 15 genes.
The model file names no subsystems; reactions are grouped by the subsystem or pathway that their identifiers have in BiGG, VMH, KEGG or MetaCyc, so a group may be only a fragment of its pathway.

1. Aspartate kinase (ASPK), EC 2.7.2.4
   L-Aspartate + ATP <=> 4-Phospho-L-aspartate + ADP  (cytosol)
   Genes: WP_025345081.1

2. Aspartate-semialdehyde dehydrogenase (ASAD), EC 1.2.1.11
   L-Aspartate 4-semialdehyde + NADP+ + Phosphate <=> 4-Phospho-L-aspartate + H+ + NADPH  (cytosol)
   Genes: WP_025343597.1

3. L-allo-threonine dehydrogenase (ATHRDHr), EC 1.1.1.381
   L-Allo-threonine + NADP+ <=> L-2-Amino-3-oxobutanoate + H+ + NADPH  (cytosol)
   Genes: WP_038532909.1

4. Homoserine dehydrogenase (NADPH) (HSDy), EC 1.1.1.3
   L-Homoserine + NADP+ <=> L-Aspartate 4-semialdehyde + H+ + NADPH  (cytosol)
   Genes: WP_025343433.1

5. Dihydrodipicolinate synthase (DHDPS)
   L-Aspartate 4-semialdehyde + Pyruvate => 2,3-Dihydrodipicolinate + H+ + 2 H2O  (cytosol)
   Genes: WP_025344605.1

6. Dihydrodipicolinate reductase (NADPH) (DHDPRy), EC 1.3.1.26
   2,3-Dihydrodipicolinate + H+ + NADPH => NADP+ + 2,3,4,5-Tetrahydrodipicolinate  (cytosol)
   Genes: WP_025343437.1

7. Tetrahydrodipicolinate succinylase (THDPS), EC 2.3.1.117
   H2O + Succinyl-CoA + 2,3,4,5-Tetrahydrodipicolinate => CoA + N-Succinyl-2-L-amino-6-oxoheptanedioate  (cytosol)
   Genes: WP_025345490.1 or WP_025346238.1

8. Succinyldiaminopimelate transaminase (SDPTA), EC 2.6.1.17
   2-Oxoglutarate + N-Succinyl-LL-2,6-diaminoheptanedioate <=> L-Glutamate + N-Succinyl-2-L-amino-6-oxoheptanedioate  (cytosol)
   Genes: WP_025343838.1 or WP_025344270.1

9. Homoserine kinase (HSK), EC 2.7.1.39
   ATP + L-Homoserine => ADP + H+ + O-Phospho-L-homoserine  (cytosol)
   Genes: WP_025343520.1

10. Threonine synthase (THRS), EC 4.2.3.1
   H2O + O-Phospho-L-homoserine => Phosphate + L-Threonine  (cytosol)
   Genes: WP_025345059.1

11. Succinyl-diaminopimelate desuccinylase (SDPDS), EC 3.5.1.18
   H2O + N-Succinyl-LL-2,6-diaminoheptanedioate => LL-2,6-Diaminoheptanedioate + Succinate  (cytosol)
   Genes: WP_025343842.1

12. Diaminopimelate epimerase (DAPE), EC 5.1.1.7
   LL-2,6-Diaminoheptanedioate <=> Meso-2,6-Diaminoheptanedioate  (cytosol)
   Genes: WP_025343333.1

13. Diaminopimelate decarboxylase (DAPDC), EC 4.1.1.20
   Meso-2,6-Diaminoheptanedioate + H+ => CO2 + L-Lysine  (cytosol)
   Genes: WP_025343489.1